[NiFe] hydrogenase maturation in Thermobispora bispora DSM 43833

Class: Protein modification. Proteins placed by automatic annotation (unreviewed entries).

Member. Genes: Tbis_3230 (D6Y8V8)
  C-terminal L-cysteinyl-[HypE protein] + carbamoyl phosphate + ATP + H2O = C-terminal S-carboxamide-L-cysteinyl-[HypE protein] + AMP + phosphate + diphosphate + H(+) [RHEA:55636]
